Biosynthesis of unsaturated fatty acids in unclassified Blautia (metagenomic species pangenome msp_0489)
Subsystem of Gut microbiome atlas model msp_0489, a genome-scale metabolic model of unclassified Blautia (metagenomic species pangenome msp_0489). It holds 6 reactions.
The model file names no subsystems; reactions are grouped by the subsystem or pathway that their identifiers have in BiGG, VMH, KEGG or MetaCyc, so a group may be only a fragment of its pathway.

1. rxn07573, EC 1.1.1.-
   NADPH + H+ + 3-Oxostearoyl-CoA => NADP + 3-Hydroxystearoyl-CoA  (cytosol)

2. fatty-acid-CoA thioesterase (octadecanoate), EC 3.1.2.2
   H2O + strcoa => CoA + H+ + ocdca  (cytosol)

3. Oleoyl-CoA hydrolase, EC 3.1.2.2
   H2O + Oleoyl-CoA => CoA + H+ + Oleate  (cytosol)

4. Linoleoyl-CoA hydrolase, EC 3.1.2.2
   H2O + Linoleoyl-CoA => CoA + H+ + Linoleate  (cytosol)

5. rxn11713, EC 3.1.2.2
   H2O + alpha-Linolenoyl-CoA => CoA + H+ + Linolenate  (cytosol)

6. rxn11716, EC 3.1.2.2
   H2O + gamma-Linolenoyl-CoA => CoA + H+ + Gamolenic acid  (cytosol)